# Plant reproduction > gametogenesis > male gametophyt > transcription factor (DUO1)

Organism: Marchantia polymorpha
Source: MapMan bin assignment (MapMan store resource 538)

Genes assigned to this bin (1):
- mapoly0019s0071

Identifier: 28.2.2.1
Parent bin: Plant reproduction > gametogenesis > male gametophyt
